Ligand: GUCA2B
Organism: Sus scrofa
Protein name: Guanylate cyclase activator 2B

Receptors in cell-cell communication lists:
1. GUCY2D: listed by ConnectomeDB2025; inferred from the human pair; PMID 9698373